Gut microbiome atlas model msp_1302: Pentose phosphate pathway
Organism: unclassified Clostridiales 5 (metagenomic species pangenome msp_1302)
8 reactions.
The model file names no subsystems; reactions are grouped by the subsystem or pathway that their identifiers have in BiGG, VMH, KEGG or MetaCyc, so a group may be only a fragment of its pathway.

1. D-Ribose 1,5-phosphomutase, EC 5.4.2.2, 5.4.2.7
   Ribose 1-phosphate <-> ribose-5-phosphate  (cytosol)

2. ATP:D-ribose-5-phosphate pyrophosphotransferase, EC 2.7.6.1
   ATP + ribose-5-phosphate -> AMP + PRPP  (cytosol)

3. D-Ribose-5-phosphate ketol-isomerase, EC 5.3.1.6
   ribose-5-phosphate <-> D-Ribulose5-phosphate  (cytosol)

4. D-Ribulose-5-phosphate 3-epimerase, EC 5.1.3.1
   D-Ribulose5-phosphate <-> D-Xylulose5-phosphate  (cytosol)

5. ATP:2-dehydro-3-deoxy-D-gluconate 6-phosphotransferase, EC 2.7.1.45
   ATP + 2-keto-3-deoxygluconate -> ADP + 2-Keto-3-deoxy-6-phosphogluconate  (cytosol)

6. Sedoheptulose-7-phosphate:D-glyceraldehyde-3-phosphate, EC 2.2.1.1
   Glyceraldehyde3-phosphate + Sedoheptulose7-phosphate -> ribose-5-phosphate + D-Xylulose5-phosphate  (cytosol)

7. 2-Deoxy-D-ribose 1-phosphate 1,5-phosphomutase, EC 5.4.2.7
   deoxyribose-1-phosphate <-> deoxyribose-5-phosphate  (cytosol)

8. glycerate kinase, EC 2.7.1.31
   ATP + Glycerate -> ADP + 2-Phospho-D-glycerate  (cytosol)